Pathway: Inositol phosphate metabolism - Pseudoalteromonas shioyasakiensis
KEGG pathway psho00562
Organism: Pseudoalteromonas shioyasakiensis (Prokaryotes > Bacteria > other Gammaproteobacteria > Pseudoalteromonas)
Projected from a reference pathway through KEGG orthologs, so not all of it need apply to this organism.
Class: Metabolism > Carbohydrate metabolism

[Reactions]
  1D-myo-Inositol 3-phosphate => myo-Inositol. 1D-myo-Inositol 3-phosphate + H2O <=> myo-Inositol + Orthophosphate (R01187, EC 3.1.3.25). Catalysed by myo-inositol-1(or 4)-monophosphatase: suhB (KQ246_12480).
  Inositol 1-phosphate => myo-Inositol. Inositol 1-phosphate + H2O <=> myo-Inositol + Orthophosphate (R01185, EC 3.1.3.25). Catalysed by myo-inositol-1(or 4)-monophosphatase: suhB.
  Glycerone phosphate => D-Glyceraldehyde 3-phosphate. D-Glyceraldehyde 3-phosphate <=> Glycerone phosphate (R01015, EC 5.3.1.1). Catalysed by triosephosphate isomerase (TIM): tpiA (KQ246_08210).
  myo-Inositol 4-phosphate => myo-Inositol. myo-Inositol 4-phosphate + H2O <=> myo-Inositol + Orthophosphate (R01186, EC 3.1.3.25). Catalysed by myo-inositol-1(or 4)-monophosphatase: suhB.
  Phytic acid => D-myo-Inositol 1,2,4,5,6-pentakisphosphate. Phytic acid + H2O <=> D-myo-Inositol 1,2,4,5,6-pentakisphosphate + Orthophosphate (R03371, EC 3.1.3.8). Catalysed by 3-phytase: KQ246_09415.
  scyllo-Inositol <=> 2,4,6/3,5-Pentahydroxycyclohexanone. scyllo-Inositol + NADP+ <=> 2,4,6/3,5-Pentahydroxycyclohexanone + NADPH + H+ (R09954, EC 1.1.1.-). Catalysed by scyllo-inositol 2-dehydrogenase (NADP+): KQ246_20640.
